Organism: Actinacidiphila yanglinensis. Proteins placed by automatic annotation (unreviewed entries).

Member: ribonucleoside-diphosphate reductase (EC 1.17.4.1). Genes: SAMN05216223_102265 (A0A1H5VEC8), SAMN05216223_102266 (A0A1H5VED5)
  a 2'-deoxyribonucleoside 5'-diphosphate + [thioredoxin]-disulfide + H2O = a ribonucleoside 5'-diphosphate + [thioredoxin]-dithiol [RHEA:23252]

Pathway: DNA replication (genetic information processing) in Actinacidiphila yanglinensis.
